Biosynthesis of type II polyketide products in Anabaena variabilis (strain ATCC 29413 / PCC 7937)
Subsystem of Path2Models BMID000000140898, a genome-scale metabolic model of Anabaena variabilis (strain ATCC 29413 / PCC 7937). It holds 1 reaction and 2 genes.
The model assigns no subsystems; reactions are grouped by the KEGG pathway of their KEGG reaction, so a group may be only a fragment of its pathway. Arrows are two-way because the pipeline did not curate directions.

reaction | equation | compartment | EC | gene rule | PMID
MNXR55427_i: FMNH2:NAD+ oxidoreductase | 2 H(+) + NADH(2-) + flavin mononucleotide <=> FMNH2 + NAD(+) | intracellular | 1.5.1.-, 1.5.1.29, 1.5.1.39, 1.5.1.41, 1.5.1.42 | Ava_1214 or Ava_2443 | -

Genes: Ava_1214, Ava_2443